Fatty acid elongation in Roseobacter sp. SK209-2-6
Subsystem of E_coli_KTE31_388739.3_draft (MGXlab/DNNGIOR), a genome-scale metabolic model of Roseobacter sp. SK209-2-6. It holds 14 reactions and 17 genes.
The model file names no subsystems; reactions are grouped by the subsystem or pathway that their identifiers have in BiGG, VMH, KEGG or MetaCyc, so a group may be only a fragment of its pathway.

- Hexanoyl-CoA + Acetyl-CoA ⇌ 3-Oxooctanoyl-CoA + CoA in the cytosol. Hexanoyl-CoA:acetyl-CoA C-acyltransferase (EC 2.3.1.16), encoded by fig|388739.3.peg.2123 or fig|388739.3.peg.4387 or fig|388739.3.peg.3821 or fig|388739.3.peg.1769.
- (S)-Hydroxydecanoyl-CoA ⇌ (2E)-Decenoyl-CoA + H2O in the cytosol. (S)-Hydroxydecanoyl-CoA hydro-lyase (EC 4.2.1.17, 4.2.1.74), encoded by fig|388739.3.peg.3709 or fig|388739.3.peg.819 or fig|388739.3.peg.1068 or fig|388739.3.peg.2045 or fig|388739.3.peg.3247 or fig|388739.3.peg.2047 or fig|388739.3.peg.2124 or fig|388739.3.peg.901 or fig|388739.3.peg.568 or fig|388739.3.peg.2119 or fig|388739.3.peg.1765.
- (S)-3-Hydroxydodecanoyl-CoA ⇌ H2O + (2E)-Dodecenoyl-CoA in the cytosol. (S)-3-Hydroxydodecanoyl-CoA hydro-lyase (EC 4.2.1.17, 4.2.1.74), encoded by fig|388739.3.peg.3709 or fig|388739.3.peg.819 or fig|388739.3.peg.1068 or fig|388739.3.peg.2045 or fig|388739.3.peg.3247 or fig|388739.3.peg.2047 or fig|388739.3.peg.2124 or fig|388739.3.peg.901 or fig|388739.3.peg.568 or fig|388739.3.peg.2119 or fig|388739.3.peg.1765.
- (S)-3-Hydroxyhexadecanoyl-CoA ⇌ (2E)-Hexadecenoyl-CoA + H2O in the cytosol. (S)-3-Hydroxyhexadecanoyl-CoA hydro-lyase (EC 4.2.1.17, 4.2.1.74), encoded by fig|388739.3.peg.3709 or fig|388739.3.peg.819 or fig|388739.3.peg.1068 or fig|388739.3.peg.2045 or fig|388739.3.peg.3247 or fig|388739.3.peg.2047 or fig|388739.3.peg.2124 or fig|388739.3.peg.901 or fig|388739.3.peg.568 or fig|388739.3.peg.2119 or fig|388739.3.peg.1765.
- Acetyl-CoA + Octanoyl-CoA ⇌ 3-Oxodecanoyl-CoA + CoA in the cytosol. Octanoyl-CoA:acetyl-CoA C-acyltransferase (EC 2.3.1.16), encoded by fig|388739.3.peg.2123 or fig|388739.3.peg.4387 or fig|388739.3.peg.3821 or fig|388739.3.peg.1769 or fig|388739.3.peg.2123 or fig|388739.3.peg.4387 or fig|388739.3.peg.3821 or fig|388739.3.peg.1769.
- Acetyl-CoA + Myristoyl-CoA ⇌ 3-Oxopalmitoyl-CoA + CoA in the cytosol. myristoyl-CoA:acetylCoA C-myristoyltransferase (EC 2.3.1.155, 2.3.1.16), encoded by fig|388739.3.peg.2123 or fig|388739.3.peg.4387 or fig|388739.3.peg.3821 or fig|388739.3.peg.1769.
- (S)-Hydroxyoctanoyl-CoA ⇌ H2O + (2E)-Octenoyl-CoA in the cytosol. (S)-Hydroxyoctanoyl-CoA hydro-lyase (EC 4.2.1.17, 4.2.1.74), encoded by fig|388739.3.peg.3709 or fig|388739.3.peg.819 or fig|388739.3.peg.1068 or fig|388739.3.peg.2045 or fig|388739.3.peg.3247 or fig|388739.3.peg.2047 or fig|388739.3.peg.2124 or fig|388739.3.peg.901 or fig|388739.3.peg.568 or fig|388739.3.peg.2119 or fig|388739.3.peg.1765.
- Acetyl-CoA + Decanoyl-CoA ⇌ 3-Oxododecanoyl-CoA + CoA in the cytosol. Decanoyl-CoA:acetyl-CoA C-acyltransferase (EC 2.3.1.16), encoded by fig|388739.3.peg.2123 or fig|388739.3.peg.4387 or fig|388739.3.peg.3821 or fig|388739.3.peg.1769 or fig|388739.3.peg.2123 or fig|388739.3.peg.4387 or fig|388739.3.peg.3821 or fig|388739.3.peg.1769.
- (S)-Hydroxyhexanoyl-CoA + NAD ⇌ 3-Oxohexanoyl-CoA + NADH + H+ in the cytosol. (S)-Hydroxyhexanoyl-CoA:NAD+ oxidoreductase (EC 1.1.1.211, 1.1.1.35), encoded by fig|388739.3.peg.3818 or fig|388739.3.peg.2124.
- Acetyl-CoA + Butyryl-CoA ⇌ CoA + 3-Oxohexanoyl-CoA in the cytosol. butanoyl-CoA:acetyl-CoA C-butanoyltransferase (EC 2.3.1.16, 2.3.1.9), encoded by fig|388739.3.peg.2123 or fig|388739.3.peg.4387 or fig|388739.3.peg.3821 or fig|388739.3.peg.1769 or fig|388739.3.peg.2123 or fig|388739.3.peg.4387 or fig|388739.3.peg.3821 or fig|388739.3.peg.1769.
- H2O + Palmitoyl-CoA → CoA + H+ + Palmitate in the cytosol. Palmitoyl-CoA hydrolase (EC 3.1.2.2, 3.1.2.22), encoded by fig|388739.3.peg.899.
- (S)-3-Hydroxytetradecanoyl-CoA ⇌ H2O + (2E)-Tetradecenoyl-CoA in the cytosol. (S)-3-Hydroxytetradecanoyl-CoA hydro-lyase (EC 4.2.1.17, 4.2.1.74), encoded by fig|388739.3.peg.3709 or fig|388739.3.peg.819 or fig|388739.3.peg.1068 or fig|388739.3.peg.2045 or fig|388739.3.peg.3247 or fig|388739.3.peg.2047 or fig|388739.3.peg.2124 or fig|388739.3.peg.901 or fig|388739.3.peg.568 or fig|388739.3.peg.2119 or fig|388739.3.peg.1765.
- (S)-Hydroxyhexanoyl-CoA ⇌ H2O + (2E)-Hexenoyl-CoA in the cytosol. (S)-Hydroxyhexanoyl-CoA hydro-lyase (EC 4.2.1.-, 4.2.1.17, 4.2.1.74), encoded by fig|388739.3.peg.3709 or fig|388739.3.peg.819 or fig|388739.3.peg.1068 or fig|388739.3.peg.2045 or fig|388739.3.peg.3247 or fig|388739.3.peg.2047 or fig|388739.3.peg.2124 or fig|388739.3.peg.901 or fig|388739.3.peg.568 or fig|388739.3.peg.2119 or fig|388739.3.peg.1765.
- Acetyl-CoA + Lauroyl-CoA ⇌ 3-Oxotetradecanoyl-CoA + CoA in the cytosol. Lauroyl-CoA:acetyl-CoA C-acyltransferase (EC 2.3.1.16), encoded by fig|388739.3.peg.2123 or fig|388739.3.peg.4387 or fig|388739.3.peg.3821 or fig|388739.3.peg.1769 or fig|388739.3.peg.2123 or fig|388739.3.peg.4387 or fig|388739.3.peg.3821 or fig|388739.3.peg.1769.